Protein lipoylation via endogenous pathway in Botrimarina colliarenosi

Class: Protein modification. Proteins placed by automatic annotation (unreviewed entries).

Sub-pathway: protein N(6)-(lipoyl)lysine from octanoyl-[acyl-carrier-protein]
Step 2 of 2: lipoyl synthase (EC 2.8.1.8). Genes: lipA (Pla108_31690, A0A5C6A9Q5)
  [[Fe-S] cluster scaffold protein carrying a second [4Fe-4S](2+) cluster] + N(6)-octanoyl-L-lysyl-[protein] + 2 oxidized [2Fe-2S]-[ferredoxin] + 2 S-adenosyl-L-methionine + 4 H(+) = [[Fe-S] cluster scaffold protein] + N(6)-[(R)-dihydrolipoyl]-L-lysyl-[protein] + 4 Fe(3+) + 2 hydrogen sulfide + 2 5'-deoxyadenosine + 2 L-methionine + 2 reduced [2Fe-2S]-[ferredoxin] [RHEA:16585]
